One subsystem of Lactobacillus helsingborgensis strain Bma5 (Tjmoutinho/Lactobacillus), a genome-scale metabolic model of Lactobacillus helsingborgensis: 7 reactions and 8 genes.
The model file names no subsystems; reactions are grouped by the subsystem or pathway that their identifiers have in BiGG, VMH, KEGG or MetaCyc, so a group may be only a fragment of its pathway.

1. ATP:L-aspartate 4-phosphotransferase, EC 2.7.2.4
   ATP + L-Aspartate <-> ADP + 4-Phospho-L-aspartate  (cytosol)
   Genes: 1218494_._3_._peg_._1812

2. L-Aspartate-4-semialdehyde:NADP+ oxidoreductase (phosphorylating), EC 1.2.1.11
   NADPH + H+ + 4-Phospho-L-aspartate -> NADP + Phosphate + L-Aspartate4-semialdehyde  (cytosol)
   Genes: 1218494_._3_._peg_._1805 or 1218494_._3_._peg_._1805

3. rxn12191, EC 1.1.1.-, 1.1.1.1
   NADP + Choline <-> NADPH + H+ + Betaine aldehyde  (cytosol)
   Genes: 1218494_._3_._peg_._189

4. choline dehydrogenase, EC 1.1.1.1
   NAD + Choline <-> NADH + H+ + Betaine aldehyde  (cytosol)
   Genes: 1218494_._3_._peg_._189

5. 3-Phospho-D-glycerate:NAD+ 2-oxidoreductase, EC 1.1.1.95
   NAD + 3-Phosphoglycerate <-> NADH + H+ + 3-Phosphonooxypyruvate  (cytosol)
   Genes: 1218494_._3_._peg_._156 or 1218494_._3_._peg_._434 or 1218494_._3_._peg_._520

6. S-Adenosyl-L-methionine:glycine N-methyltransferase, EC 2.1.1.156, 2.1.1.162, 2.1.1.20
   S-Adenosyl-homocysteine + H+ + Sarcosine -> S-Adenosyl-L-methionine + Glycine  (cytosol)

7. L-Arginine:glycine amidinotransferase, EC 2.1.4.1
   Glycine + L-Arginine <-> Ornithine + Glycocyamine  (cytosol)
   Genes: 1218494_._3_._peg_._1670 or 1218494_._3_._peg_._1747

Subsystem: Glycine, serine and threonine metabolism